Organism: Malus domestica
Source: MapMan bin assignment (PLAZA 5.0)

Genes assigned to this bin (2):
- MD08G1113800
- MD15G1093500

MapMan bin: Phytohormone action > strigolactone > biosynthesis > carotenoid cleavage dioxygenase (CCD8)
Identifier: 11.9.1.3
Parent bin: Phytohormone action > strigolactone > biosynthesis
